Organism: Thermoplasmatales archaeon BRNA1, genome GCA_000350305.1 (Thermoplasmatota); 3 of 4 orthologous groups of one pathway present.

- SerA, Phosphoglycerate dehydrogenase (COG0111; EC 1.1.1.95): TALC_00177 (AGI47191.1, 531 aa)
- SerB, Phosphoserine phosphatase (COG0560; EC 3.1.3.3): TALC_01501 (AGI48472.1, 221 aa)
- GlyA, Glycine/serine hydroxymethyltransferase (COG0112; EC 2.1.2.1): TALC_00697 (AGI47694.1, 427 aa)
Not found in this genome: SerC (COG1932)

Pathway or system: Serine biosynthesis.
